Organism: Salix purpurea
Source: PlantRegMap
Method: promoter motif matches that lie in conserved elements or pass the FunTFBS conservation filter

Targets with a functional binding site (FunTFBS) (15):
SapurV1A.0161s0040, SapurV1A.0040s0290, SapurV1A.0534s0100, SapurV1A.0198s0100, SapurV1A.0543s0160, SapurV1A.0709s0060, SapurV1A.1135s0060, SapurV1A.0019s0570, SapurV1A.0010s0850, SapurV1A.0383s0120, SapurV1A.0258s0040, SapurV1A.0294s0070, SapurV1A.2228s0010, SapurV1A.1135s0070, SapurV1A.0383s0130

Targets with a motif in a conserved element (62):
SapurV1A.0004s0380 SapurV1A.0007s0250 SapurV1A.0012s0580 SapurV1A.0014s0270 SapurV1A.0014s1080 SapurV1A.0023s0710 SapurV1A.0035s0140 SapurV1A.0038s0750 SapurV1A.0039s0530 SapurV1A.0041s0710 SapurV1A.0061s0310 SapurV1A.0081s0190 SapurV1A.0095s0230 SapurV1A.0095s0330 SapurV1A.0099s0300 SapurV1A.0108s0280 SapurV1A.0114s0410 SapurV1A.0115s0240 SapurV1A.0120s0010 SapurV1A.0122s0340 SapurV1A.0129s0290 SapurV1A.0167s0050 SapurV1A.0171s0010 SapurV1A.0175s0050 SapurV1A.0203s0150
SapurV1A.0209s0110 SapurV1A.0227s0220 SapurV1A.0237s0250 SapurV1A.0239s0080 SapurV1A.0262s0190 SapurV1A.0299s0080 SapurV1A.0311s0230 SapurV1A.0334s0020 SapurV1A.0346s0010 SapurV1A.0395s0190 SapurV1A.0406s0280 SapurV1A.0507s0050 SapurV1A.0514s0230 SapurV1A.0525s0250 SapurV1A.0691s0140 SapurV1A.0694s0030 SapurV1A.0702s0030 SapurV1A.0751s0100 SapurV1A.0753s0080 SapurV1A.0761s0190 SapurV1A.0796s0090 SapurV1A.0905s0100 SapurV1A.0943s0060 SapurV1A.0943s0070 SapurV1A.0985s0010
SapurV1A.1089s0050 SapurV1A.1176s0120 SapurV1A.1227s0050 SapurV1A.1480s0020 SapurV1A.1646s0020 SapurV1A.1729s0030 SapurV1A.1790s0020 SapurV1A.2021s0010 SapurV1A.3373s0020 SapurV1A.3406s0030 SapurV1A.3457s0010 SapurV1A.3721s0020

Regulon: SapurV1A.0322s0160 targets
